Photosynthesis > photophosphorylation > photosystem II > photosynthetic acclimation > acclimation factor activities > acclimation factor (APE)
Beta vulgaris, MapMan bin assignment (PLAZA 5.0)

Identifier: 1.1.1.5.5.2
Parent bin: Photosynthesis > photophosphorylation > photosystem II > photosynthetic acclimation > acclimation factor activities

Genes assigned to this bin (1):
- EL10Ac2g04605
